Organism: Rhodobium orientis. Proteins placed by automatic annotation (unreviewed entries).

Member: phenylacetate--CoA ligase (EC 6.2.1.30). Genes: paaF (CH339_03930, A0A327JU38)
  2-phenylacetate + ATP + CoA = phenylacetyl-CoA + AMP + diphosphate [RHEA:20956]

Pathway: phenylacetate degradation (aromatic compound metabolism) in Rhodobium orientis.
